Organism: Paracoccus aminovorans. Proteins placed by automatic annotation (unreviewed entries).

Member: D-alanine--D-alanine ligase (EC 6.3.2.4). Genes: ddl (SAMN04488021_101274, A0A1I2XGJ1)
  2 D-alanine + ATP = D-alanyl-D-alanine + ADP + phosphate + H(+) [RHEA:11224]
Member: UDP-N-acetylmuramate dehydrogenase (EC 1.3.1.98). Genes: murB (SAMN04488021_101273, A0A1I2XED5)
  UDP-N-acetyl-alpha-D-muramate + NADP(+) = UDP-N-acetyl-3-O-(1-carboxyvinyl)-alpha-D-glucosamine + NADPH + H(+) [RHEA:12248]
Member: glutamate racemase (EC 5.1.1.3). Genes: murI (SAMN04488021_12540, A0A1I3BWU3)
  L-glutamate = D-glutamate [RHEA:12813]
Member: UDP-N-acetylmuramoyl-L-alanine--D-glutamate ligase (EC 6.3.2.9). Genes: murD (SAMN04488021_12254, A0A1I3BJW9)
  UDP-N-acetyl-alpha-D-muramoyl-L-alanine + D-glutamate + ATP = UDP-N-acetyl-alpha-D-muramoyl-L-alanyl-D-glutamate + ADP + phosphate + H(+) [RHEA:16429]
Member: UDP-N-acetylglucosamine 1-carboxyvinyltransferase (EC 2.5.1.7). Genes: murA (SAMN04488021_10456, A0A1I2YJJ2)
  phosphoenolpyruvate + UDP-N-acetyl-alpha-D-glucosamine = UDP-N-acetyl-3-O-(1-carboxyvinyl)-alpha-D-glucosamine + phosphate [RHEA:18681]
Member: UDP-N-acetylmuramate--L-alanine ligase (EC 6.3.2.8). Genes: murC (SAMN04488021_101268, A0A1I2XFA2)
  UDP-N-acetyl-alpha-D-muramate + L-alanine + ATP = UDP-N-acetyl-alpha-D-muramoyl-L-alanine + ADP + phosphate + H(+) [RHEA:23372]
Member: UDP-N-acetylmuramoyl-L-alanyl-D-glutamate--2,6-diaminopimelate ligase (EC 6.3.2.13). Genes: murE (SAMN04488021_12251, A0A1I3BLD3)
  UDP-N-acetyl-alpha-D-muramoyl-L-alanyl-D-glutamate + meso-2,6-diaminopimelate + ATP = UDP-N-acetyl-alpha-D-muramoyl-L-alanyl-gamma-D-glutamyl-meso-2,6-diaminopimelate + ADP + phosphate + H(+) [RHEA:23676]
Member: peptidoglycan glycosyltransferase (EC 2.4.99.28). Genes: mrdB (SAMN04488021_108100, A0A1I2ZFK9), SAMN04488021_10972 (A0A1I2ZNV1), mtgA (SAMN04488021_11860, A0A1I3B1E2), SAMN04488021_12068 (A0A1I3BAG0), SAMN04488021_13341 (A0A1I3CUC9)
  [GlcNAc-(1->4)-Mur2Ac(oyl-L-Ala-gamma-D-Glu-L-Lys-D-Ala-D-Ala)](n)-di-trans,octa-cis-undecaprenyl diphosphate + beta-D-GlcNAc-(1->4)-Mur2Ac(oyl-L-Ala-gamma-D-Glu-L-Lys-D-Ala-D-Ala)-di-trans,octa-cis-undecaprenyl diphosphate = [GlcNAc-(1->4)-Mur2Ac(oyl-L-Ala-gamma-D-Glu-L-Lys-D-Ala-D-Ala)](n+1)-di-trans,octa-cis-undecaprenyl diphosphate + di-trans,octa-cis-undecaprenyl diphosphate + H(+) [RHEA:23708]
Member: UDP-N-acetylmuramoyl-tripeptide--D-alanyl-D-alanine ligase (EC 6.3.2.10). Genes: murF (SAMN04488021_12252, A0A1I3BJT9)
  D-alanyl-D-alanine + UDP-N-acetyl-alpha-D-muramoyl-L-alanyl-gamma-D-glutamyl-meso-2,6-diaminopimelate + ATP = UDP-N-acetyl-alpha-D-muramoyl-L-alanyl-gamma-D-glutamyl-meso-2,6-diaminopimeloyl-D-alanyl-D-alanine + ADP + phosphate + H(+) [RHEA:28374]
Member: phospho-N-acetylmuramoyl-pentapeptide-transferase (EC 2.7.8.13). Genes: mraY (SAMN04488021_12253, A0A1I3BL07)
  UDP-N-acetyl-alpha-D-muramoyl-L-alanyl-gamma-D-glutamyl-meso-2,6-diaminopimeloyl-D-alanyl-D-alanine + di-trans,octa-cis-undecaprenyl phosphate = di-trans,octa-cis-undecaprenyl diphospho-N-acetyl-alpha-D-muramoyl-L-alanyl-D-glutamyl-meso-2,6-diaminopimeloyl-D-alanyl-D-alanine + UMP [RHEA:28386]
Member: undecaprenyldiphospho-muramoylpentapeptide beta-N-acetylglucosaminyltransferase (EC 2.4.1.227). Genes: murG (SAMN04488021_101267, A0A1I2XDS7)
  di-trans,octa-cis-undecaprenyl diphospho-N-acetyl-alpha-D-muramoyl-L-alanyl-D-glutamyl-meso-2,6-diaminopimeloyl-D-alanyl-D-alanine + UDP-N-acetyl-alpha-D-glucosamine = di-trans,octa-cis-undecaprenyl diphospho-[N-acetyl-alpha-D-glucosaminyl-(1->4)]-N-acetyl-alpha-D-muramoyl-L-alanyl-D-glutamyl-meso-2,6-diaminopimeloyl-D-alanyl-D-alanine + UDP + H(+) [RHEA:31227]
Other members. Genes: SAMN04488021_101116 (A0A1I2X6H5), SAMN04488021_102120 (A0A1I2XUM7), SAMN04488021_108106 (A0A1I2ZFV5), SAMN04488021_10958 (A0A1I2ZLQ0), SAMN04488021_11291 (A0A1I3A5P6), SAMN04488021_11289 (A0A1I3A7B2), SAMN04488021_12047 (A0A1I3BA40), SAMN04488021_12446 (A0A1I3BSX5), murJ (SAMN04488021_12521, A0A1I3BWD2), SAMN04488021_12919 (A0A1I3C8Z0), SAMN04488021_13123 (A0A1I3CIQ4), SAMN04488021_14126 (A0A1I3DR71)

Pathway: peptidoglycan biosynthesis (cell wall biogenesis) in Paracoccus aminovorans.
